Dextromoramide Opioid Agonist Action Pathway (SMP0126815)

Organism: Homo sapiens
Category: Drug Action

Description:
Dextromoramide is an opioid analgesic structurally related to methadone. It is used to treat severe pain. Dextromoramide binds to mu, kappa, and delta opioid receptors on presynaptic neuron membranes, stimulating the exchange of GTP for GDP on the G-protein complex. As the effector system is adenylate cyclase and cAMP located at the inner surface of the plasma membrane, opioids decrease intracellular cAMP by inhibiting adenylate cyclase. Subsequently, the release of nociceptive neurotransmitters such as substance P, GABA, dopamine, acetylcholine, and noradrenaline is inhibited. Opioids close N-type voltage-operated calcium channels and open calcium-dependent inwardly rectifying potassium channels. This results in hyperpolarization and reduced neuronal excitability. Morphine acts at A delta and C pain fibres in the dorsal horn of the spinal cord. By decreasing neurotransmitter action there is less pain transmittance into the spinal cord. This leads to less pain perception.

Reactions among these elements:
1. Adenosine triphosphate => cAMP + Pyrophosphate; catalysed by Adenylate cyclase type 2 (ADCY2), Adenylate cyclase bound to G(s) subunit alpha (ADCY2, GNAS), Adenylate Cyclase  (ADCY10), Adenylyl cyclase complex (ADCY1, ADCY2, ADCY3, ADCY5, ADCY6, ADCY7, ADCY8, ADCY9, ADCY4)
2. Adenosine triphosphate => cAMP; catalysed by Adenylate cyclase type 2 (ADCY2)

Proteins:
Adenylate cyclase type 2 (ADCY2, Q08462); G protein-activated inward rectifier potassium channel 1 (KCNJ3, P48549); Substance-P receptor (TACR1, P25103); Mu-type opioid receptor (OPRM1, P35372); Guanine nucleotide-binding protein G(i) subunit alpha-1 (GNAI1, P63096); Adenylate cyclase

Genes in the diagram:
GABRG2, GABBR1, CACNA1B, GNB1, GNG2

Compounds and other labels in the diagram:
Activation; Adenosine triphosphate; Calcium; Dopamine; Guanosine triphosphate; Inhibition; Magnesium; Potassium; Pyrophosphate; Sodium; Substance P; γ-Aminobutyric acid

References:
PMID 29126136, PMID 14702039, PMID 15372022, PMID 15489334, PMID 1321501